# Protein homeostasis > proteolysis > serine-type peptidase activities > S1-class protease (Deg)

Organism: Cucumis sativus L.
Source: MapMan bin assignment (PLAZA 5.0)

Genes assigned to this bin (9):
- CsaV3_5G027370
- CsaV3_3G021610
- CsaV3_2G006580
- CsaV3_6G050250
- CsaV3_7G028270
- CsaV3_1G004620
- CsaV3_5G037980
- CsaV3_1G008290
- CsaV3_2G009390

Identifier: 19.4.2.3
Parent bin: Protein homeostasis > proteolysis > serine-type peptidase activities
